Organism: Pseudodesulfovibrio aespoeensis Aspo-2, genome GCF_000176915.2 (Thermodesulfobacteriota); 1 of 2 orthologous groups of one pathway present.

- AsnB, Asparagine synthetase B (glutamine-hydrolyzing) (COG0367; EC 6.3.5.4): DAES_RS03480 (WP_013513648.1, 631 aa), DAES_RS03555 (WP_013513663.1, 630 aa), DAES_RS03560 (WP_013513664.1, 626 aa), DAES_RS16565 (WP_013516192.1, 654 aa)
Not found in this genome: AsnA (COG2502)

Pathway or system: Asparagine biosynthesis.
